Pathway: Glycerolipid metabolism - Halogeometricum borinquense
KEGG pathway hbo00561
Organism: Halogeometricum borinquense (Prokaryotes > Archaea > Methanobacteriota > Halogeometricum)
Projected from a reference pathway through KEGG orthologs, so not all of it need apply to this organism.
Class: Metabolism > Lipid metabolism

Reactions:
Glycerol => sn-Glycerol 3-phosphate. ATP + Glycerol <=> ADP + sn-Glycerol 3-phosphate (R00847, EC 2.7.1.30). Catalysed by glycerol kinase: Hbor_04310, Hbor_16830.
1,2-Diacyl-3-alpha-D-glucosyl-sn-glycerol => alpha-Kojibiosyldiacylglycerol. UDP-glucose + 1,2-Diacyl-3-alpha-D-glucosyl-sn-glycerol <=> UDP + alpha-Kojibiosyldiacylglycerol (R05164, EC 2.4.1.208). Catalysed by 1,2-diacylglycerol-3-alpha-glucose alpha-1,2-glucosyltransferase: Hbor_29830.
D-Glyceraldehyde <=> D-Glycerate. D-Glyceraldehyde + NAD+ + H2O <=> D-Glycerate + NADH + H+ (R01752, EC 1.2.1.3). Catalysed by aldehyde dehydrogenase (NAD+): Hbor_20540, Hbor_35500, Hbor_36330, Hbor_38310.
D-Glycerate => 2-Phospho-D-glycerate. D-Glycerate + ATP <=> 2-Phospho-D-glycerate + ADP (R08572, EC 2.7.1.165). Catalysed by glycerate 2-kinase: Hbor_16760.
